Redox homeostasis > ascorbate-based redox regulation > ascorbate metabolism > L-gulose and D-gluconorate biosynthesis pathways
Solanum tuberosum, MapMan bin assignment (Mercator4 v7, UniTato)

Identifier: 9.4.8.2
Parent bin: Redox homeostasis > ascorbate-based redox regulation > ascorbate metabolism
Child terms with annotated genes: Redox homeostasis > ascorbate-based redox regulation > ascorbate metabolism > L-gulose and D-gluconorate biosynthesis pathways > L-gulono-1,4-lactone oxidase *(GULLO) (5)

Redox homeostasis > ascorbate-based redox regulation > ascorbate metabolism > L-gulose and D-gluconorate biosynthesis pathways > L-gulono-1,4-lactone oxidase *(GULLO) (5):
- Soltu.DM.04G012690
- Soltu.DM.04G010200
- Soltu.DM.09G008350
- Soltu.DM.09G000270
- Soltu.DM.08G017810
